# Lipopolysaccharide biosynthesis - Thalassomonas viridans
KEGG pathway tvd00540
Organism: Thalassomonas viridans (Prokaryotes > Bacteria > other Gammaproteobacteria > Thalassomonas)
Derived from the reference map by orthology, which does not show that the pathway is active here.
Class: Metabolism > Glycan biosynthesis and metabolism

Lipopolysaccharide (LPS) is the major component of the outer membrane of Gram-negative bacteria consisting of three domains: a hydrophobic anchor called lipid A, a non-repeating core oligosaccharide (OS) and a repetitive glycan polymer called O-antigen or O-polysaccharide (O-PS). The enzymes for the biosynthesis of lipid A are well conserved among Gram-negative bacterial species. The core OS connecting lipid A with O-antigen is divided into inner and outer parts. Five core types, K-12 and R1-R4, are identified in Escherichia coli, with the common inner part composed of Kdo (ketodeoxyoctulosonic acid) and Hep (heptose) residues and the outer part made of various sugar residues. O-antigen is the most variable part used for serotyping of pathogenic Escherichia coli, where about 170 types are known. All three domains are involved in toxicity, pathogenicity, antimicrobial resistance and other activities.

## KDO2-lipid A biosynthesis, Raetz pathway, LpxL-LpxM type (module M00060, partly present)
Step 1: UDP-N-acetyl-alpha-D-glucosamine => UDP-3-O-(3-hydroxytetradecanoyl)-N-acetylglucosamine. (3R)-3-Hydroxytetradecanoyl-[acyl-carrier protein] + UDP-N-acetyl-alpha-D-glucosamine <=> Acyl-carrier protein + UDP-3-O-(3-hydroxytetradecanoyl)-N-acetylglucosamine (R04567, EC 2.3.1.129). Catalysed by UDP-N-acetylglucosamine acyltransferase: lpxA (SG34_008600).
Step 2: UDP-3-O-(3-hydroxytetradecanoyl)-N-acetylglucosamine => UDP-3-O-(3-hydroxytetradecanoyl)-D-glucosamine. UDP-3-O-(3-hydroxytetradecanoyl)-N-acetylglucosamine + H2O <=> UDP-3-O-(3-hydroxytetradecanoyl)-D-glucosamine + Acetate (R04587, EC 3.5.1.108). Catalysed by UDP-3-O-[3-hydroxymyristoyl] N-acetylglucosamine deacetylase: lpxC (SG34_003610).
Step 3: UDP-3-O-(3-hydroxytetradecanoyl)-D-glucosamine => UDP-2,3-bis(3-hydroxytetradecanoyl)glucosamine. UDP-3-O-(3-hydroxytetradecanoyl)-D-glucosamine + (3R)-3-Hydroxytetradecanoyl-[acyl-carrier protein] <=> UDP-2,3-bis(3-hydroxytetradecanoyl)glucosamine + Acyl-carrier protein (R04550, EC 2.3.1.191). Catalysed by UDP-3-O-[3-hydroxymyristoyl] glucosamine N-acyltransferase: lpxD (SG34_008590).
Step 4: UDP-2,3-bis(3-hydroxytetradecanoyl)glucosamine => Lipid X. UDP-2,3-bis(3-hydroxytetradecanoyl)glucosamine + H2O <=> UMP + Lipid X (R04549, EC 3.6.1.54). Catalysed by UDP-2,3-diacylglucosamine hydrolase: SG34_019560.
Step 5: UDP-2,3-bis(3-hydroxytetradecanoyl)glucosamine + Lipid X => Lipid A disaccharide. UDP-2,3-bis(3-hydroxytetradecanoyl)glucosamine + Lipid X <=> UDP + Lipid A disaccharide (R04606, EC 2.4.1.182). Catalysed by lipid-A-disaccharide synthase: lpxB (SG34_008605).
Step 6: Lipid A disaccharide => 2,3,2'3'-Tetrakis(3-hydroxytetradecanoyl)-D-glucosaminyl-1,6-beta-D-glucosamine 1,4'-bisphosphate. ATP + Lipid A disaccharide <=> ADP + 2,3,2'3'-Tetrakis(3-hydroxytetradecanoyl)-D-glucosaminyl-1,6-beta-D-glucosamine 1,4'-bisphosphate (R04657, EC 2.7.1.130). Catalysed by tetraacyldisaccharide 4'-kinase: SG34_020840.
Step 7: 2,3,2'3'-Tetrakis(3-hydroxytetradecanoyl)-D-glucosaminyl-1,6-beta-D-glucosamine 1,4'-bisphosphate => 3-Deoxy-D-manno-octulosonyl-lipid IV(A). 2,3,2'3'-Tetrakis(3-hydroxytetradecanoyl)-D-glucosaminyl-1,6-beta-D-glucosamine 1,4'-bisphosphate + CMP-3-deoxy-D-manno-octulosonate <=> 3-Deoxy-D-manno-octulosonyl-lipid IV(A) + CMP (R04658, EC 2.4.99.12). Catalysed by 3-deoxy-D-manno-octulosonic-acid transferase: waaA (SG34_001110).
Step 8: 3-Deoxy-D-manno-octulosonyl-lipid IV(A) => KDO2-lipid IVA. 3-Deoxy-D-manno-octulosonyl-lipid IV(A) + CMP-3-deoxy-D-manno-octulosonate <=> KDO2-lipid IVA + CMP (R05074, EC 2.4.99.13). Catalysed by 3-deoxy-D-manno-octulosonic-acid transferase: waaA.
Step 9: KDO2-lipid IVA => Lauroyl-KDO2-lipid IV(A). Dodecanoyl-[acyl-carrier protein] + KDO2-lipid IVA <=> Lauroyl-KDO2-lipid IV(A) + Acyl-carrier protein (R05146, EC 2.3.1.241). Catalysed by Kdo2-lipid IVA lauroyltransferase/acyltransferase: lpxL (SG34_023220).
Step 10: Lauroyl-KDO2-lipid IV(A) => KDO2-lipid A. Reaction R05075. No gene is listed for this step.

## Further reactions
* 1-Dephospho-KDO2-lipid A => 1-PEtN-KDO2-lipid A. Phosphatidylethanolamine + 1-Dephospho-KDO2-lipid A <=> Diacylglycerol + 1-PEtN-KDO2-lipid A (R12202, EC 2.7.8.43). Catalysed by lipid A ethanolaminephosphotransferase: SG34_004285, SG34_007925.
* Lipid IVB => Deacyl-lipid IVB. Lipid IVB + H2O <=> Deacyl-lipid IVB + (R)-3-Hydroxymyristic acid (R12198, EC 3.1.1.-). Catalysed by lipid A 3-O-deacylase: SG34_000260.
* 2,3,2'3'-Tetrakis(3-hydroxytetradecanoyl)-D-glucosaminyl-1,6-beta-D-glucosamine 1,4'-bisphosphate => Deacyl-lipid IVA. 2,3,2'3'-Tetrakis(3-hydroxytetradecanoyl)-D-glucosaminyl-1,6-beta-D-glucosamine 1,4'-bisphosphate + H2O <=> Deacyl-lipid IVA + (R)-3-Hydroxymyristic acid (R12199, EC 3.1.1.-). Catalysed by lipid A 3-O-deacylase: SG34_000260.
* 3-Deoxy-D-manno-octulosonyl-lipid IV(A) => 4-O-Phospho-alpha-Kdo-(2->6)-lipid IVA. 3-Deoxy-D-manno-octulosonyl-lipid IV(A) + ATP <=> 4-O-Phospho-alpha-Kdo-(2->6)-lipid IVA + ADP (R09767, EC 2.7.1.166). Catalysed by 3-deoxy-D-manno-octulosonic acid kinase: SG34_001100.
* KDO2-lipid A => KDO2-lipid A 1-(2-aminoethyl diphosphate). Phosphatidylethanolamine + KDO2-lipid A <=> Diacylglycerol + KDO2-lipid A 1-(2-aminoethyl diphosphate) (R11555, EC 2.7.8.43). Catalysed by lipid A ethanolaminephosphotransferase: SG34_004285, SG34_007925.
* KDO2-lipid A 1-(2-aminoethyl diphosphate) => KDO2-lipid A 1,4'-bis(2-aminoethyl diphosphate). Phosphatidylethanolamine + KDO2-lipid A 1-(2-aminoethyl diphosphate) <=> Diacylglycerol + KDO2-lipid A 1,4'-bis(2-aminoethyl diphosphate) (R11557, EC 2.7.8.43). Catalysed by lipid A ethanolaminephosphotransferase: SG34_004285, SG34_007925.
* Octadecanoyl-[acyl-carrier protein] + H. pylori KDO2-lipid IVA <=> Stearoyl-KDO2-lipid IVA + Acyl-carrier protein (R12193, EC 2.3.1.-). Catalysed by Kdo2-lipid IVA lauroyltransferase/acyltransferase: lpxL.
* 3-Deoxy-D-manno-octulosonyl-lipid IV(A) + CMP-3-deoxy-D-manno-octulosonate <=> Di[3-deoxy-D-manno-octulosonyl]-lipid IV(A) + CMP (R06285, EC 2.4.99.13). Catalysed by 3-deoxy-D-manno-octulosonic-acid transferase: waaA.
